CMP-3-deoxy-D-manno-octulosonate biosynthesis in Pandoraea terrigena

Class: Nucleotide-sugar biosynthesis. Proteins placed by automatic annotation (unreviewed entries).

Sub-pathway: CMP-3-deoxy-D-manno-octulosonate from 3-deoxy-D-manno-octulosonate and CTP
Step 1 of 1: 3-deoxy-manno-octulosonate cytidylyltransferase (EC 2.7.7.38). Genes: kdsB (PTE31013_01095, A0A5E4T1C7)
  3-deoxy-alpha-D-manno-oct-2-ulosonate + CTP = CMP-3-deoxy-beta-D-manno-octulosonate + diphosphate [RHEA:23448]
